# DNA damage response > photoreactivation > class II photolyase (PHR1)

Organism: Oryza sativa Kitaake
Source: MapMan bin assignment (PLAZA 5.0)

Genes assigned to this bin (1):
- OsKitaake10g035600

Identifier: 14.9.2
Parent bin: DNA damage response > photoreactivation
